A KEGG organism pathway
Organism: Mycetocola zhujimingii (Prokaryotes > Bacteria > Actinomycetota > Mycetocola)
Derived from the reference map by orthology, which does not show that the pathway is active here.

Genes
* C3E77_04005: uracil-DNA glycosylase [K03648; EC 3.2.2.27]
* C3E77_04495: adenine glycosylase [K03575; EC 3.2.2.31]
* C3E77_05410: DNA-3-methyladenine glycosylase [K03652; EC 3.2.2.21]
* C3E77_08945: endonuclease VIII [K10563; EC 3.2.2.23, 4.2.99.18]
* C3E77_09070: DNA-formamidopyrimidine glycosylase [K10563; EC 3.2.2.23, 4.2.99.18]
* C3E77_08645: DNA glycosylase [K05522; EC 3.2.2.-, 4.2.99.18]
* C3E77_11930: DNA glycosylase [K05522; EC 3.2.2.-, 4.2.99.18]
* C3E77_01465: DNA-3-methyladenine glycosylase [K13529; EC 3.2.2.21]
* C3E77_04320: DNA-3-methyladenine glycosylase I [K01246; EC 3.2.2.20]
* C3E77_03345: exodeoxyribonuclease III [K01142; EC 3.1.11.2]
* xth (C3E77_12905): exodeoxyribonuclease III [K01142; EC 3.1.11.2]
* C3E77_07120: DNA polymerase I [K02335; EC 2.7.7.7]
* C3E77_08805: DNA ligase (NAD(+)) LigA [K01972; EC 6.5.1.2]

The pathway described above: Base excision repair - Mycetocola zhujimingii
KEGG pathway myl03410
Class: Genetic Information Processing > Replication and repair
